Lumateperone Serotonin Antagonist Action Pathway (SMP0126695, PW128299)

Organism: Homo sapiens
Category: Metabolite Pathway / Drug Action

Description
Lumateperone, also known as ITI-007, is approved for the treatment of schizophrenia in adults. It is also approved for the treatment of depressive episodes associated with bipolar disorder (i.e. bipolar depression) in adults, as monotherapy and/or adjunctive therapy with lithium or valproate. Unlike other antipsychotics, lumateperone has partial agonist activity at presynaptic dopamine (D2) receptors, resulting in reduced presynaptic release of dopamine, and antagonistic activity at postsynaptic dopamine (D2) receptors. Lumateperone's pre-synaptic partial agonist activity prevents positive feedback at D2 receptors while simultaneously blocking dopaminergic neurotransmission at the post-synaptic D2 receptor. This dual action at D2 receptors prevents an increase in dopamine in the synaptic cleft while simultaneously blocking post-synaptic D2 receptors. It is thought that this is responsible for the fact that lumateperone requires D2 receptor occupancy as low as 40%, an uncommon characteristic in antipsychotics. Both reduced receptor occupancy and its dual action at D2 receptors are thought to contribute to lumateperone's low incidence of extrapyramidal side effects, such as tardive dyskinesia and parkinsonian-like effects. These characteristics allow lumateperone to efficiently reduce dopamine signaling. Lumateperone also targets dopamine (D1) receptors, and a useful secondary result of D1 activation is increased glutamatergic N-methyl-D-aspartate (NMDA) GluN2B receptor phosphorylation. This is significant since NMDA mediated glutamate signaling appears to be impaired in patients who have schizophrenia. Lumateperone is capable of modulating serotonin by inhibiting serotonin transporters (SERT), and by behaving as a 5-HT2A receptor antagonist. Lumateperone has been found to augment the activities of NMDA and AMPA receptors in the prefrontal cortex. Although the exact mechanism is unknown, it has been found that this is partly through a D1-receptor-mediated mechanism that results in the phosphorylation of GluN2B subunits of NMDA receptors in the mesolimbic pathways of the brain. This correlates with lumateperone's regioselectivity for mesolimbic circuits and lower affinity for nigrostriatal dopamine pathways. It is thought that this activity may be an important contributor to its effects as an antipsychotic and antidepressant, as NMDA-receptor activity is known to be deficient in schizophrenic patients. It is an inhibitor of the serotonin reuptake transporter, which is the mechanism of action of SSRI antidepressants, resulting in potential antidepressant activity and efficacy against the negative symptoms of schizophrenia (i.e., depression).This may be an essential factor in lumateperone's efficacy in both bipolar depression as well as the negative symptoms associated with schizophrenia. lumateperone exhibits 60x greater affinity for 5-HT2A receptors than D2 receptors. This is thought to be significant in lumateperone's gradient of clinical effects, which provides lumateperone with a potentially more extensive range of clinical use. At low dosages, lumateperone's effects are mainly sedative and anti-aggressive. The ability of lumateperone to exhibit these effects at low dosages may result from a lack of D2 receptor binding and preferential, potent 5HT2A antagonism at low dosages. In contrast, increasing dosages show increasing D2 receptor binding and occupancy in addition to 5HT2A receptor binding, resulting in antipsychotic efficacy.

Proteins
5-hydroxytryptamine receptor 2A (HTR2A, P28223); Voltage-dependent P/Q-type calcium channel subunit alpha-1A (CACNA1A, O00555); Voltage-dependent L-type calcium channel subunit beta-1 (CACNB1, Q02641); Voltage-dependent calcium channel subunit alpha-2/delta-2 (CACNA2D2, Q9NY47); Synaptic vesicular amine transporter (SLC18A2, Q05940); Sodium-dependent serotonin transporter (SLC6A4, P31645); Tryptophan 5-hydroxylase 1 (TPH1, P17752); Aromatic-L-amino-acid decarboxylase (DDC, P20711)

Compounds and other labels in the diagram
4a-Hydroxytetrahydrobiopterin; 5-Hydroxy-L-tryptophan; Calcium; Carbon dioxide; L-Tryptophan; Oxygen; Pyridoxal 5'-phosphate; Serotonin; Sodium; Tetrahydrobiopterin

Reactions among these elements
1. L-Tryptophan + Tetrahydrobiopterin + Oxygen => 5-Hydroxy-L-tryptophan + 4a-Hydroxytetrahydrobiopterin; catalyst: Tryptophan 5-hydroxylase 1 (TPH1)
2. 5-Hydroxy-L-tryptophan => Serotonin + Carbon dioxide; catalyst: Aromatic-L-amino-acid decarboxylase (DDC)

References
PMID 29126136, PMID 32809679, PMID 2377472, PMID 7986090, PMID 15489334, PMID 2590185, PMID 1612608, PMID 1540578